Organism: Punica granatum
Source: MapMan bin assignment (PLAZA 5.0)

Genes assigned to this bin (1):
- PGR083G0415

MapMan bin: RNA biosynthesis > organelle machinery > RNA polymerase activities > plastid-encoded RNA polymerase (PEP) complex > regulatory co-factor components > FSD2-interacting component PRDA1
Identifier: 15.6.1.2.3.10
Parent bin: RNA biosynthesis > organelle machinery > RNA polymerase activities > plastid-encoded RNA polymerase (PEP) complex > regulatory co-factor components
